# Ascorbate and aldarate metabolism - Ictalurus furcatus (blue catfish)
KEGG pathway ifu00053
Organism: Ictalurus furcatus (blue catfish) (Eukaryotes > Animals > Fishes > Siluriformes)
Projected from a reference pathway through KEGG orthologs, so not all of it need apply to this organism.
Class: Metabolism > Carbohydrate metabolism

Ascorbate biosynthesis, animals, glucose-1P => ascorbate (module M00129, partly present)
(1) D-Glucose 1-phosphate => UDP-glucose. UTP + D-Glucose 1-phosphate <=> Diphosphate + UDP-glucose (R00289, EC 2.7.7.9). Catalysed by UTP--glucose-1-phosphate uridylyltransferase: 128602240, ugp2b (128612598).
(2) UDP-glucose => UDP-glucuronate. UDP-glucose + H2O + 2 NAD+ <=> UDP-glucuronate + 2 NADH + 2 H+ (R00286, EC 1.1.1.22). Catalysed by UDPglucose 6-dehydrogenase: ugdh (128604149).
(3) UDP-glucuronate <=> beta-D-Glucuronoside. UDP-glucuronate + ROH <=> UDP + beta-D-Glucuronoside (R01383, EC 2.4.1.17). Catalysed by glucuronosyltransferase: 128599050, 128602176, 128602177, 128603912, 128603914, 128603915, ugt5f1 (128606460), ugt5e1 (128608317), 128608443, ugt5g1 (128610213), 128618154.
(4) beta-D-Glucuronoside => D-Glucuronate. H2O + beta-D-Glucuronoside <=> D-Glucuronate + Alcohol (R01478, EC 3.2.1.31). Catalysed by beta-glucuronidase: gusb (128603890); klotho: kl (128620436).
(5) D-Glucuronate <=> L-Gulonate. L-Gulonate + NADP+ <=> D-Glucuronate + NADPH + H+ (R01481, EC 1.1.1.2). Catalysed by alcohol dehydrogenase (NADP+): akr1a1b (128615075).
(6) L-Gulonate <=> L-Gulono-1,4-lactone. L-Gulono-1,4-lactone + H2O <=> L-Gulonate (R02933, EC 3.1.1.17). Catalysed by gluconolactonase: rgn (128615282).
(7) L-Gulono-1,4-lactone => Ascorbate. Reaction R03184 then R00647 or R10053. No gene is listed for this step.

UDP-GlcA biosynthesis, myo-inositol => GlcA => UDP-GlcA (module M00994, partly present)
(1) myo-Inositol => D-Glucuronate. myo-Inositol + Oxygen <=> D-Glucuronate + H2O (R01184, EC 1.13.99.1). Catalysed by inositol oxygenase: miox (128606378).
(2) D-Glucuronate <=> D-Glucuronate 1-phosphate. ATP + D-Glucuronate <=> ADP + D-Glucuronate 1-phosphate (R01476, EC 2.7.1.43). Catalysed by glucuronokinase: gkup (128621116).
(3) D-Glucuronate 1-phosphate => UDP-glucuronate. Reaction R01381. No gene is listed for this step.

Further reactions
* L-Galactose => L-Galactono-1,4-lactone. L-Galactose + NAD+ <=> L-Galactono-1,4-lactone + NADH + H+ (R07675, EC 1.1.1.122). Catalysed by D-threo-aldose 1-dehydrogenase: hsd17b14 (128603691).
* UDP-glucuronate => D-Glucuronate. UDP-glucuronate + H2O <=> UDP + D-Glucuronate (R08615, EC 2.4.1.17). Catalysed by glucuronosyltransferase: 128599050, 128602176, 128602177, 128603912, 128603914, 128603915, ugt5f1, ugt5e1, 128608443, ugt5g1, 128618154.
* D-Glucuronolactone <=> D-Glucarate. D-Glucuronolactone + NAD+ + 2 H2O <=> D-Glucarate + NADH + H+ (R02957, EC 1.2.1.3). Catalysed by aldehyde dehydrogenase (NAD+): 128598997, aldh16a1 (128604469), aldh3a1 (128621344), aldh3a2a (128621345), aldh3a2b (128622288); aldehyde dehydrogenase family 9 member A1: aldh9a1a.1 (128607960), aldh9a1b (128609742); aldehyde dehydrogenase family 7 member A1: aldh7a1 (128620112).
* 2,5-Dioxopentanoate <=> 2-Oxoglutarate. 2,5-Dioxopentanoate + NADP+ + H2O <=> 2-Oxoglutarate + NADPH + H+ (R00264, EC 1.2.1.3). Catalysed by aldehyde dehydrogenase (NAD+): 128598997, aldh16a1, aldh3a1, aldh3a2a, aldh3a2b.
